(R)-pantothenate biosynthesis in Trinickia violacea

Class: Cofactor biosynthesis. Proteins placed by automatic annotation (unreviewed entries).

Sub-pathway: (R)-pantoate from 3-methyl-2-oxobutanoate
Step 1 of 2: 3-methyl-2-oxobutanoate hydroxymethyltransferase (EC 2.1.2.11). Genes: panB (FAZ95_18405, A0A4P8IT55)
  (6R)-5,10-methylene-5,6,7,8-tetrahydrofolate + 3-methyl-2-oxobutanoate + H2O = 2-dehydropantoate + (6S)-5,6,7,8-tetrahydrofolate [RHEA:11824]
Step 2 of 2: 2-dehydropantoate 2-reductase (EC 1.1.1.169). Genes: panE (FAZ95_10370, A0A4P8IKY5), FAZ95_11350 (A0A4P8J0G9), FAZ95_22375 (A0A4P8J0Z6), FAZ95_31730 (A0A4P8J100)
  (R)-pantoate + NADP(+) = 2-dehydropantoate + NADPH + H(+) [RHEA:16233]

Sub-pathway: beta-alanine from L-aspartate
Step 1 of 1: aspartate 1-decarboxylase (EC 4.1.1.11). Genes: panD (FAZ95_04925, A0A4P8IIP8), panD (FAZ95_15315, A0A4P8IRR9)
  L-aspartate + H(+) = beta-alanine + CO2 [RHEA:19497]

Sub-pathway: (R)-pantothenate from (R)-pantoate and beta-alanine
Step 1 of 1: pantoate--beta-alanine ligase (AMP-forming) (EC 6.3.2.1). Genes: panC (FAZ95_04930, A0A4P8IRQ8), panC (FAZ95_15310, A0A4P8ITM6)
  (R)-pantoate + beta-alanine + ATP = (R)-pantothenate + AMP + diphosphate + H(+) [RHEA:10912]
